EMBL GEMs Desulfovibrio longus DSM 6739: Pyruvate metabolism
Organism: Desulfovibrio longus DSM 6739
6 reactions and 7 genes.
The model file names no subsystems; reactions are grouped by the subsystem or pathway that their identifiers have in BiGG, VMH, KEGG or MetaCyc, so a group may be only a fragment of its pathway.

1. Acetate kinase, EC 2.7.2.15
   Acetate + ATP ⇌ Acetyl phosphate + ADP  (cytosol)
   Genes: WP_022662466.1

2. Phosphotransacetylase, EC 2.3.1.8
   Acetyl-CoA + Phosphate ⇌ Acetyl phosphate + CoA  (cytosol)
   Genes: WP_022662465.1 or WP_027189095.1

3. Acetyl-CoA synthetase, EC 6.2.1.1
   Acetate + ATP + CoA → Acetyl-CoA + AMP + Diphosphate  (cytosol)
   Genes: WP_022662351.1

4. Alcohol dehydrogenase (ethanol), EC 1.1.1.71
   Ethanol + NAD+ ⇌ Acetaldehyde + H+ + NADH  (cytosol)
   Genes: WP_022660269.1

5. Oxaloacetate decarboxylase, EC 4.1.1.3
   H+ + Oxaloacetate → CO2 + Pyruvate  (cytosol)
   Genes: WP_081650526.1 or (WP_022661422.1 and WP_081650526.1)

6. Pyruvate synthase
   CoA + 2 Flavodoxin semi oxidized + Pyruvate → Acetyl-CoA + CO2 + 2 Flavodoxin reduced + H+  (cytosol)

Genes: WP_022662466.1, WP_022662351.1, WP_022660269.1, WP_081650526.1, WP_022661422.1, WP_022662465.1, WP_027189095.1